Organism: Sequoiadendron giganteum
Source: MapMan bin assignment (PLAZA 5.0)

Component (2):
SEGI_13997, SEGI_31815

Component (1):
SEGI_31652

MapMan bin: Protein biosynthesis > ribosome biogenesis > large ribosomal subunit (LSU) > LSU processome > pre-60S ribosomal subunit nuclear assembly > ARPF2-ARRS1 assembly complex
Identifier: 17.1.2.2.1.11
Parent bin: Protein biosynthesis > ribosome biogenesis > large ribosomal subunit (LSU) > LSU processome > pre-60S ribosomal subunit nuclear assembly
Child terms with annotated genes: Protein biosynthesis > ribosome biogenesis > large ribosomal subunit (LSU) > LSU processome > pre-60S ribosomal subunit nuclear assembly > ARPF2-ARRS1 assembly complex > component ARPF2 (2); Protein biosynthesis > ribosome biogenesis > large ribosomal subunit (LSU) > LSU processome > pre-60S ribosomal subunit nuclear assembly > ARPF2-ARRS1 assembly complex > component ARRS1 (1)
